Cell wall organisation > lignin > monolignol biosynthesis
Marchantia polymorpha, MapMan bin assignment (MapMan store resource 538)

Identifier: 21.6.1
Parent bin: Cell wall organisation > lignin
Child terms with annotated genes: Cell wall organisation > lignin > monolignol biosynthesis > Cyt-P450 hydroxylase electron supply (1); Cell wall organisation > lignin > monolignol biosynthesis > p-coumaroyl shikimate/quinate 3'-hydroxylase (C3'H) (1); Cell wall organisation > lignin > monolignol biosynthesis > caffeoyl-CoA 3-O-methyltransferase (CCoA-OMT) (2); Cell wall organisation > lignin > monolignol biosynthesis > Cyt-P450 hydroxylase scaffold protein (MSBP) (3)

Cell wall organisation > lignin > monolignol biosynthesis > Cyt-P450 hydroxylase electron supply (1):
- mapoly0159s0022

Cell wall organisation > lignin > monolignol biosynthesis > p-coumaroyl shikimate/quinate 3'-hydroxylase (C3'H) (1):
mapoly0037s0087

Cell wall organisation > lignin > monolignol biosynthesis > caffeoyl-CoA 3-O-methyltransferase (CCoA-OMT) (2):
mapoly0099s0056, mapoly0035s0134

Cell wall organisation > lignin > monolignol biosynthesis > Cyt-P450 hydroxylase scaffold protein (MSBP) (3):
mapoly0146s0039 mapoly0115s0059 mapoly0033s0005
